Pathway: IgSF CAM signaling - Antennarius striatus (striated frogfish)
KEGG pathway astr04517
Organism: Antennarius striatus (striated frogfish) (Eukaryotes > Animals > Fishes > other Teleostei)
Derived from the reference map by orthology, which does not show that the pathway is active here.

[Interactions and regulation (reference wiring, genes placed by orthology)]
nrcama/137593490 [NRCAM] binds nrcama/137593490 [NRCAM].
nrcama/137593490 [NRCAM] activates plxna4 group (plxna4, plxna1b, plxna2, plxna3, 137595593 [PLXNA], 137602731 [PLXNA]), ank2b/137600803 [ANK2], ezra/ezrb and kcnq3/137595833 [KCNQ2].
ank2b/137600803 [ANK2] binds sptbn4a group (sptbn4a, sptbn5, sptan1, sptbn2).
ezra/ezrb binds 137593005 [ACTB_G1].
f11r.1 binds f11r.1.
f11r.1 activates afdna/137610778 [AF6], rapgef2b/137605804 [RAPGEF6], the complex of pard3ab/137587503 [PARD3] + pard6a/pard6gb/pard6b + prkci and tjp2b/tjp2a.
rapgef2b/137605804 [RAPGEF6] activates rap1aa/137594881 [RAP1A]/137589170 [RAP1B].
afdna/137610778 [AF6] activates rap1aa/137594881 [RAP1A]/137589170 [RAP1B].
nfasca/nfascb binds nrcama/137593490 [NRCAM].
cntn1b/137593896 [CNTN1] binds nrcama/137593490 [NRCAM].
gldn binds nrcama/137593490 [NRCAM].
ntn2 group (ntn2, ntn5, ntn1b, 137600783 [NTN1]) binds dcc.
dcc activates 137601998 [PTK2]/137607705 [PTK2], nck1b, pak1 and plcg1/plcg2/137598602 [PLCG1].
137601998 [PTK2]/137607705 [PTK2] activates src group (src, 137610901 [FYN], 137613012 [FYN], 137594979 [SRC]).
plcg1/plcg2/137598602 [PLCG1] activates D-myo-Inositol 1,4,5-trisphosphate.
pak1 activates cdc42/cdc42l/137609341 [CDC42].
nck1b activates cdc42/cdc42l/137609341 [CDC42].
ntn2 group binds the complex of unc5ca group (unc5ca, unc5a, unc5b, unc5cb, 137593080 [UNC5], 137608557 [UNC5]) + dcc.
The complex of unc5ca group + dcc activates ptpn11b/ptpn11a.
src/137594979 [SRC] activates the complex of unc5ca group + dcc by phosphorylation.
137601998 [PTK2]/137607705 [PTK2] activates the complex of unc5ca group + dcc by phosphorylation.
itga5 group (itga5, itgb3a, 137595968 [ITGA5], 137588187 [ITGB3]) binds f11r.1.
zmp:0000001082/itgb2 binds f11r.1.
jam2a group (jam2a, jam2b, jam3a, jam3b) binds jam2a/jam2b.
jam2a/jam2b activates the complex of pard3ab/137587503 [PARD3] + pard6a/pard6gb/pard6b + prkci and tjp2b/tjp2a.
itga4 binds jam2a/jam2b.
jam2a group binds jam3a/jam3b.
jam3a/jam3b activates the complex of pard3ab/137587503 [PARD3] + pard6a/pard6gb/pard6b + prkci and tjp2b/tjp2a.
vsig8b/cxadr/137608833 [CXADR] binds jam3a/jam3b.
itgam.3/itgb2 binds jam3a/jam3b.
l1cama/137607209 [L1CAM] binds l1cama/137607209 [L1CAM].
l1cama/137607209 [L1CAM] activates kdr, fgfr1b/137592726 [FGFR1], the complex of nrp1a/137611921 [NRP1] + plxna4 group, ank2b/137600803 [ANK2] and ezra/ezrb.
cntn1b/137593896 [CNTN1] binds l1cama/137607209 [L1CAM].
gldn binds nfasca/nfascb.
nfasca/nfascb activates ank2b/137600803 [ANK2], ezra/ezrb and scn8aa/137596020 [SCN8A].
slit1a/slit2/137600256 [SLIT1] binds robo1/137605898 [ROBO1].
robo1/137605898 [ROBO1] activates abl1.
robo1/137605898 [ROBO1] inhibits akt2 group (akt2, akt3b, akt3a, akt1).
abl1 inhibits ctnnb1/137607309 [CTNNB1] by phosphorylation.
ctnnb1/137607309 [CTNNB1] binds cdh2/137598499 [CDH2].
akt2 group inhibits gsk3ba by phosphorylation.
gsk3ba inhibits ctnnb1/137607309 [CTNNB1] by phosphorylation.
robo3 activates robo1/137605898 [ROBO1].
itgb2 binds jam3a/jam3b.
itga5 group binds jam3a/jam3b.
igsf5a/137596879 [JAM4] binds igsf5a/137596879 [JAM4].
igsf5a/137596879 [JAM4] activates magi1b/137605187 [AIP3].
jam3a/jam3b binds vsig8b/cxadr/137608833 [CXADR].
vsig8b/cxadr/137608833 [CXADR] activates 137590179 [MPDZ]/si:dkey-92j12.5, magi1b/137605187 [AIP3] and 137605804 [RAPGEF6].
magi1b/137605187 [AIP3] activates rap1aa/137594881 [RAP1A]/137589170 [RAP1B].
137605804 [RAPGEF6] activates rap1aa/137594881 [RAP1A]/137589170 [RAP1B].
vsig8b/cxadr/137608833 [CXADR] binds vsig8b/cxadr/137608833 [CXADR].
nrcama/137593490 [NRCAM] binds nfasca/nfascb.
The complex of cntnap1 + cntn1b/137593896 [CNTN1] binds nfasca/nfascb.
nphs1 activates nck1b.
nck1b activates the complex of waslb/wasla + pak4 group (pak4, pak6b, pak1, pak2b, pak5, 137611068 [PAK6], 137610541 [PAK2], 137605660 [PAK3]).
The complex of waslb/wasla + pak4 group activates 137593005 [ACTB_G1].
esamb/esama binds esamb/esama.
esamb/esama activates magi1b/137605187 [AIP3].
clmpb/137605885 [ASAM] binds clmpb/137605885 [ASAM].
cntn1b/137593896 [CNTN1] binds cntn1b/137593896 [CNTN1].
cntn1b/137593896 [CNTN1] activates epb41l2 group (epb41l2, 137594989 [EPB41L1_2_3], si:dkey-178k16.1, 137611739 [EPB41L1_2_3], 137614021 [EPB41L1_2_3]) and 137610901 [FYN]/137613012 [FYN].
epb41l2 group binds sptan1/sptbn2.
nfasca/nfascb binds cntn1b/137593896 [CNTN1].
l1cama/137607209 [L1CAM] binds cntn1b/137593896 [CNTN1].
nrcama/137593490 [NRCAM] binds cntn1b/137593896 [CNTN1].
ptprz1b/ptprz1a binds cntn1b/137593896 [CNTN1].
cntnap1 activates cntn1b/137593896 [CNTN1].
slit2 binds the complex of robo1/137605898 [ROBO1] + robo4.
The complex of robo1/137605898 [ROBO1] + robo4 activates unc5ca group, cdc42/cdc42l/137609341 [CDC42] and git1.
unc5ca group inhibits kdr.
git1 inhibits arf6b/arf6a.
cdc42/cdc42l/137609341 [CDC42] activates baiap2a/137588734 [BAIAP2]/zgc:158689.
baiap2a/137588734 [BAIAP2]/zgc:158689 indirectly activates 137593005 [ACTB_G1].
ptprdb group (ptprdb, ptprsa, 137590866 [PTPRD], 137611737 [PTPRF], 137611959 [PTPRS]) binds ptprdb group.
ptprdb group activates ppfia2 group (ppfia2, ppfia4, ppfia1, ppfia3, 137588265 [PPFIA]), the complex of caskin1 group (caskin1, 137588378 [CASKIN], si:dkeyp-9d4.3, 137609249 [CASKIN]) + 137591134 [CASK] and triob/137607850 [TRIO].
ppfia2 group activates 137589125 [ERC1], rims1a/137599806 [RIMS1], git1 and grip1/grip2b.
lrrc4bb/lrrc4ba binds ptprdb group.
nphs1 binds nphs1.
nphs1 activates cd2ap and the complex of pard3ab/137587503 [PARD3] + pard6a/pard6gb/pard6b + prkci.
nck1b indirectly activates waslb/wasla.
waslb/wasla indirectly activates arpc5b group (arpc5b, arpc4, arpc3, actr3b, arpc2, 137594957 [ARPC4], 137599958 [ARPC1A_B], 137600557 [ARPC1A_B], zgc:86896, 137591302 [ACTR3], zgc:101810, 137600282 [ACTR2], 137603778 [ACTR2]).
arpc5b group activates 137593005 [ACTB_G1].
magi1b/137605187 [AIP3] activates 137593005 [ACTB_G1].
ntrk3a/ntrk3b binds ptprsa/137611959 [PTPRS].
ptprsa/137611959 [PTPRS] activates ctnnb1/137607309 [CTNNB1] by dephosphorylation.
ctnnb1/137607309 [CTNNB1] binds cdh1/si:dkey-30c15.12.
slitrk5 group (slitrk5, slitrk5b, slitrk6, slitrk2, 137591551 [SLITRK1]) binds ptprsa/137611959 [PTPRS].
il1rapl2/il1rapl1a/137591477 [IL1RAPL] binds ptprdb/137590866 [PTPRD].
ptprdb/137590866 [PTPRD] activates mtss2b group (mtss2b, mtss1, 137593747 [MTSS1], 137601374 [MTSS1]).
il1rap binds ptprdb/137590866 [PTPRD].
nlgn2a group (nlgn2a, nlgn4xa, nlgn1, nlgn3a, nlgn3b, nlgn2b, 137604950 [NLGN]) binds ptprdb/137590866 [PTPRD].
mpz binds mpz.
mpz activates pmp22b/137609533 [PMP22].
prkcaa group (prkcaa, prkcab, prkcbb, prkcg, 137600852 [PRKCB]) indirectly activates mapk11 group (mapk11, mapk12b, mapk12a, mapk14b, mapk14a, mapk13, zgc:171775), mapk8b group (mapk8b, mapk9, mapk8a, mapk10) and mapk1/mapk3.
slitrk3a group (slitrk3a, slitrk2, 137591551 [SLITRK1], 137611280 [SLITRK3]) binds ptprdb/137590866 [PTPRD].
nectin3b group (nectin3b, nectin1b, nectin1a, nectin4a, nectin4b, 137597057 [NECTIN3]) binds nectin1b/nectin1a.
nectin1b/nectin1a activates afdna/137610778 [AF6].
afdna/137610778 [AF6] activates ssx2ipa/137599069 [SSX2IP]/si:ch211-286b5.4, actn4/actn1, 137603357 [SORBS1] and cdc42/cdc42l/137609341 [CDC42].
ssx2ipa/137599069 [SSX2IP]/si:ch211-286b5.4 activates 137593005 [ACTB_G1].
actn4/actn1 activates 137593005 [ACTB_G1].
cdc42/cdc42l/137609341 [CDC42] indirectly activates iqgap1.
rap1aa/137594881 [RAP1A]/137589170 [RAP1B] indirectly activates iqgap1.
137603357 [SORBS1] activates 137593005 [ACTB_G1].
nectin3b/137597057 [NECTIN3]/137601293 [NECTIN2] binds 137601293 [NECTIN2].
137601293 [NECTIN2] activates afdna/137610778 [AF6].
GD1b/D-Galactosyl-N-acetyl-D-galactosaminyl-(N-acetylneuraminyl)-D-galactosyl-D-glucosylceramide/N-Acetylneuraminyl-D-galactosyl-N-acetyl-D-galactosaminyl-(N-acetylneuraminyl)-D-galactosyl-D-glucosylceramide binds mag/137601847 [MAG].
mag/137601847 [MAG] activates tubb5 group (tubb5, 137588212 [TUBA], 137591233 [TUBA], 137596561 [TUBA], 137591480 [TUBB], 137610296 [TUBB]) and dynll2a group (dynll2a, dynll2b, 137592638 [DYNLL], 137592716 [DYNLL]).
msna group (msna, ezra, ezrb, 137602894 [MSN]) binds 137593005 [ACTB_G1].
actn4/actn1 binds 137593005 [ACTB_G1].
nectin1b group (nectin3b, nectin1b, nectin1a, nectin4a, nectin4b, 137597057 [NECTIN3], 137601293 [NECTIN2]) binds nectin3b/137597057 [NECTIN3].
nectin3b/137597057 [NECTIN3] activates afdna/137610778 [AF6].
nectin1a group (nectin1b, nectin1a, nectin4a, nectin4b) binds nectin4a/nectin4b.
nectin4a/nectin4b activates afdna/137610778 [AF6].
cadm4 group (cadm4, cadm1b, cadm1a, cadm2b, cadm2a, cadm3, nectin1b, nectin1a) binds cadm3.
cadm3 activates 137591134 [CASK], mpp3b group (mpp3b, mpp3a, pals2a, pals2b) and epb41l2 group.
mpp3b group indirectly activates 137593005 [ACTB_G1].
137591134 [CASK] indirectly activates 137593005 [ACTB_G1].
epb41l2 group indirectly activates 137593005 [ACTB_G1].
cadm1b group (cadm1b, cadm1a, cadm2b, cadm2a, nectin3b, cadm3, 137597057 [NECTIN3]) binds cadm1b/cadm1a.
cadm1b/cadm1a activates 137591134 [CASK], mpp3b group and epb41l2 group.
si:ch211-132g1.1/137594343 [CD2] binds si:cabz01074946.1.
si:cabz01074946.1 activates 137602856 [SH2D1A], ptpn6/ptpn11b/ptpn11a, inpp5d and 137594405 [CSK]/137596790 [CSK].
137602856 [SH2D1A] activates lck/137610901 [FYN]/137613012 [FYN].
lck/137610901 [FYN]/137613012 [FYN] activates prkcq and inpp5d by phosphorylation.
inpp5d indirectly activates dok2.
dok2 indirectly activates 137592255 [RASA1].
137610901 [FYN]/137613012 [FYN] activates plcg1/plcg2/137598602 [PLCG1] by phosphorylation.
plcg1/plcg2/137598602 [PLCG1] indirectly activates Calcium cation.
plcg1/plcg2/137598602 [PLCG1] indirectly activates mapk1/mapk3.
137605652 [CRTAM] binds cadm1b/cadm1a.
grb2b activates lcp2a.
grb2b indirectly activates pik3r3b group (pik3r3b, pik3r1, pik3r2, pik3cb, pik3cd, 137592363 [PIK3R1_2_3], 137612228 [PIK3R1_2_3], zgc:158659, 137598942 [PIK3CA_B_D], 137611966 [PIK3CA_B_D]).
pik3r3b group indirectly activates akt2 group.
akt2 group inhibits foxo1a/137606673 [FOXO1] by phosphorylation.
lcp2a indirectly activates 137612709 [VAV].
137612709 [VAV] indirectly activates plcg1/plcg2/137598602 [PLCG1].
grb2b activates inpp5d.
inpp5d indirectly inhibits map2k1/map2k2a, pik3r3b group and traf6.
pik3r3b group indirectly activates pdpk1b.
pdpk1b indirectly activates akt2 group.

[Genes]
137588797: myosin light chain kinase, smooth muscle-like isoform X1 [K00907; EC 2.7.11.18]
mylk4b (137598582): (RefSeq) myosin light chain kinase family member 4 isoform X1 [K00907; EC 2.7.11.18]
mylka (137604637): (RefSeq) myosin light chain kinase, smooth muscle [K00907; EC 2.7.11.18]
mylk5 (137609852): (RefSeq) myosin light chain kinase, smooth muscle isoform X1 [K00907; EC 2.7.11.18]
mylk4a (137612690): (RefSeq) myosin light chain kinase 2, skeletal/cardiac muscle [K00907; EC 2.7.11.18]
zgc:158659 (137590905): (RefSeq) phosphatidylinositol 4,5-bisphosphate 3-kinase catalytic subunit alpha isoform isoform X1 [K00922; EC 2.7.1.153]
pik3cb (137596410): (RefSeq) phosphatidylinositol 4,5-bisphosphate 3-kinase catalytic subunit beta isoform isoform X1 [K00922; EC 2.7.1.153]
137598942: phosphatidylinositol 4,5-bisphosphate 3-kinase catalytic subunit alpha isoform-like isoform X1 [K00922; EC 2.7.1.153]
pik3cd (137609503): (RefSeq) phosphatidylinositol 4,5-bisphosphate 3-kinase catalytic subunit delta isoform isoform X1 [K00922; EC 2.7.1.153]
137611966: phosphatidylinositol 4,5-bisphosphate 3-kinase catalytic subunit alpha isoform [K00922; EC 2.7.1.153]
137598602: 1-phosphatidylinositol 4,5-bisphosphate phosphodiesterase gamma-1-like isoform X1 [K01116; EC 3.1.4.11]
plcg1 (137614085): (RefSeq) 1-phosphatidylinositol 4,5-bisphosphate phosphodiesterase gamma-1 [K01116; EC 3.1.4.11]
ctnnb1 (137601103): catenin beta 1 [K02105]
137607309: catenin beta 1 [K02105]
137592363: phosphoinositide-3-kinase regulatory subunit alpha/beta/delta [K02649]
pik3r3b (137598654): phosphoinositide-3-kinase regulatory subunit alpha/beta/delta [K02649]
pik3r1 (137608118): phosphoinositide-3-kinase regulatory subunit alpha/beta/delta [K02649]
137612228: phosphoinositide-3-kinase regulatory subunit alpha/beta/delta [K02649]
pik3r2 (137612435): phosphoinositide-3-kinase regulatory subunit alpha/beta/delta [K02649]
prkcaa (137599738): (RefSeq) protein kinase C, alpha, a [K02677; EC 2.7.11.13]
prkcab (137609967): (RefSeq) protein kinase C alpha type isoform X1 [K02677; EC 2.7.11.13]
gsk3ba (137604755): (RefSeq) glycogen synthase kinase-3 beta isoform X1 [K03083; EC 2.7.11.26]
inpp5d (137599042): (RefSeq) phosphatidylinositol 3,4,5-trisphosphate 5-phosphatase 1 isoform X1 [K03084; EC 3.1.3.86]
traf6 (137591680): (RefSeq) TNF receptor-associated factor 6 [K03175; EC 2.3.2.27]
fga (137591014): fibrinogen alpha chain [K03903]
fgb (137590462): fibrinogen beta chain [K03904]
fgg (137599615): fibrinogen gamma chain [K03905]
137587503: partitioning defective protein 3 [K04237]
pard3ab (137612897): partitioning defective protein 3 [K04237]
137592255: Ras GTPase-activating protein 1 [K04352]
137594881: Ras-related protein Rap-1A [K04353]
rap1aa (137607385): Ras-related protein Rap-1A [K04353]
137592726: fibroblast growth factor receptor 1-A-like isoform X1 [K04362; EC 2.7.10.1]
fgfr1b (137608011): (RefSeq) fibroblast growth factor receptor 1b isoform X1 [K04362; EC 2.7.10.1]
grb2b (137610078): growth factor receptor-bound protein 2 [K04364]
map2k1 (137593688): (RefSeq) dual specificity mitogen-activated protein kinase kinase 1 isoform X1 [K04368; EC 2.7.12.2]
map2k2a (137598619): (RefSeq) dual specificity mitogen-activated protein kinase kinase 2a [K04369; EC 2.7.12.2]
mapk1 (137592297): (RefSeq) mitogen-activated protein kinase 1 [K04371; EC 2.7.11.24]
mapk3 (137609255): (RefSeq) mitogen-activated protein kinase 3 [K04371; EC 2.7.11.24]
cdc42 (137594939): cell division control protein 42 [K04393]
cdc42l (137601126): cell division control protein 42 [K04393]
137609341: cell division control protein 42 [K04393]
pak1 (137596405): (RefSeq) serine/threonine-protein kinase PAK 1 isoform X1 [K04409; EC 2.7.11.1]
pak2b (137598375): (RefSeq) serine/threonine-protein kinase PAK 2b isoform X1 [K04410; EC 2.7.11.1]
137610541: serine/threonine-protein kinase PAK 2-like [K04410; EC 2.7.11.1]
mapk8b (137588944): (RefSeq) mitogen-activated protein kinase 8 isoform X1 [K04440; EC 2.7.11.24]
mapk9 (137602435): (RefSeq) mitogen-activated protein kinase 9 [K04440; EC 2.7.11.24]
mapk8a (137603307): (RefSeq) mitogen-activated protein kinase 8 isoform X1 [K04440; EC 2.7.11.24]
mapk10 (137608416): (RefSeq) mitogen-activated protein kinase 10 isoform X1 [K04440; EC 2.7.11.24]
mapk11 (137589522): (RefSeq) mitogen-activated protein kinase 11 isoform X1 [K04441; EC 2.7.11.24]
mapk12b (137589524): (RefSeq) mitogen-activated protein kinase 12b [K04441; EC 2.7.11.24]
mapk12a (137594415): (RefSeq) mitogen-activated protein kinase 12 isoform X1 [K04441; EC 2.7.11.24]
mapk14b (137595482): (RefSeq) mitogen-activated protein kinase 14B isoform X1 [K04441; EC 2.7.11.24]
mapk14a (137605325): (RefSeq) mitogen-activated protein kinase 14A isoform X1 [K04441; EC 2.7.11.24]
mapk13 (137606364): (RefSeq) mitogen-activated protein kinase 13 [K04441; EC 2.7.11.24]
zgc:171775 (137612576): (RefSeq) STKc_p38 domain-containing protein [K04441; EC 2.7.11.24]
akt2 (137596411): (RefSeq) RAC-beta serine/threonine-protein kinase [K04456; EC 2.7.11.1]
akt3b (137600554): (RefSeq) RAC-gamma serine/threonine-protein kinase [K04456; EC 2.7.11.1]
akt3a (137604179): (RefSeq) RAC-gamma serine/threonine-protein kinase [K04456; EC 2.7.11.1]
akt1 (137610792): (RefSeq) RAC-alpha serine/threonine-protein kinase [K04456; EC 2.7.11.1]
appa (137591571): (RefSeq) amyloid beta (A4) precursor protein a isoform X1 [K04520]
appb (137604631): (RefSeq) amyloid beta (A4) precursor protein b isoform X1 [K04520]
il1rap (137597080): interleukin 1 receptor accessory protein [K04723]
scn8aa (137589067): voltage-gated sodium channel type VIII alpha [K04840]
137596020: voltage-gated sodium channel type VIII alpha [K04840]
137593929: potassium voltage-gated channel subfamily A member 1-like [K04874]
137595452: potassium voltage-gated channel Shaker-related subfamily A member 2 [K04875]
kcna2b (137609175): potassium voltage-gated channel Shaker-related subfamily A member 2 [K04875]
kcna4 (137592234): potassium voltage-gated channel Shaker-related subfamily A member 4 [K04877]
137595833: potassium voltage-gated channel KQT-like subfamily member 2 [K04927]
kcnq3 (137612526): potassium voltage-gated channel KQT-like subfamily member 3 [K04928]
trpc6b (137597096): transient receptor potential cation channel subfamily C member 6 [K04969]
trpc6a (137606746): transient receptor potential cation channel subfamily C member 6 [K04969]
kdr (137598913): (RefSeq) vascular endothelial growth factor receptor 2 isoform X1 [K05098; EC 2.7.10.1]
ntrk3a (137593392): (RefSeq) NT-3 growth factor receptor [K05101; EC 2.7.10.1]
ntrk3b (137594827): (RefSeq) NT-3 growth factor receptor [K05101; EC 2.7.10.1]
137591477: interleukin 1 receptor accessory protein-like [K05170]
il1rapl2 (137602776): interleukin 1 receptor accessory protein-like [K05170]
il1rapl1a (137604747): interleukin 1 receptor accessory protein-like [K05170]
137596832: CD86 antigen [K05413]
137588734: BAI1-associated protein 2 [K05627]
zgc:158689 (137602148): BAI1-associated protein 2 [K05627]
baiap2a (137609127): BAI1-associated protein 2 [K05627]
magi1b (137594811): atrophin-1 interacting protein 3 (BAI1-associated protein 1) [K05631]
137605187: atrophin-1 interacting protein 3 (BAI1-associated protein 1) [K05631]
si:dkey-30c15.12 (137594258): cadherin 1, type 1, E-cadherin [K05689]
cdh1 (137603941): cadherin 1, type 1, E-cadherin [K05689]
137593005: actin, non-muscle 6.2 [K05692]
137611737: receptor-type tyrosine-protein phosphatase F-like isoform X1 [K05695; EC 3.1.3.48]
ptpn6 (137601192): (RefSeq) tyrosine-protein phosphatase non-receptor type 6 [K05697; EC 3.1.3.48]
actn4 (137596240): actinin alpha 1/4 [K05699]
actn1 (137611014): actinin alpha 1/4 [K05699]
137610778: afadin [K05702]
afdna (137613792): afadin [K05702]
137610901: tyrosine-protein kinase fyna-like [K05703; EC 2.7.10.2]
137613012: tyrosine-protein kinase Fyn isoform X1 [K05703; EC 2.7.10.2]
137594979: proto-oncogene tyrosine-protein kinase Src-like isoform X1 [K05704; EC 2.7.10.2]
src (137602949): (RefSeq) proto-oncogene tyrosine-protein kinase Src isoform X1 [K05704; EC 2.7.10.2]
zmp:0000001082 (137600033): integrin alpha L [K05718]
137601998: focal adhesion kinase 1-like isoform X1 [K05725; EC 2.7.10.2]
137607705: focal adhesion kinase 1-like isoform X1 [K05725; EC 2.7.10.2]
bcar1 (137593441): breast cancer anti-estrogen resistance 1 [K05726]
137594405: tyrosine-protein kinase CSK-like [K05728; EC 2.7.10.4]
137596790: tyrosine-protein kinase CSK [K05728; EC 2.7.10.4]
137612709: guanine nucleotide exchange factor VAV3-like isoform X1 [K05730]
137605660: serine/threonine-protein kinase PAK 3 isoform X1 [K05733; EC 2.7.11.1]
pak4 (137596907): (RefSeq) serine/threonine-protein kinase PAK 4 [K05734; EC 2.7.11.1]
137611068: serine/threonine-protein kinase PAK 6 [K05735; EC 2.7.11.1]
pak6b (137613119): (RefSeq) serine/threonine-protein kinase PAK 6b isoform X1 [K05735; EC 2.7.11.1]
pak5 (137613693): (RefSeq) serine/threonine-protein kinase PAK 5 isoform X1 [K05736; EC 2.7.11.1]
git1 (137597032): G protein-coupled receptor kinase interactor 1 [K05737]
arpc5b (137598465): actin related protein 2/3 complex, subunit 5 [K05754]
arpc4 (137594908): actin related protein 2/3 complex, subunit 4 [K05755]
137594957: actin related protein 2/3 complex, subunit 4 [K05755]
arpc3 (137608646): actin related protein 2/3 complex, subunit 3 [K05756]
137599958: actin related protein 2/3 complex, subunit 1A/1B [K05757]
137600557: actin related protein 2/3 complex, subunit 1A/1B [K05757]
zgc:86896 (137609482): actin related protein 2/3 complex, subunit 1A/1B [K05757]
arpc2 (137591618): actin related protein 2/3 complex, subunit 2 [K05758]
137602894: moesin [K05763]
msna (137605699): moesin [K05763]
lyn (137611895): (RefSeq) tyrosine-protein kinase Lyn isoform X1 [K05854; EC 2.7.10.2]
lck (137610631): (RefSeq) tyrosine-protein kinase Lck [K05856; EC 2.7.10.2]
plcg2 (137594135): (RefSeq) 1-phosphatidylinositol 4,5-bisphosphate phosphodiesterase gamma-2 isoform X1 [K05859; EC 3.1.4.11]
prkci (137611873): (RefSeq) protein kinase C iota type [K06069; EC 2.7.11.13]
nectin1b (137596908): poliovirus receptor-related protein 1 [K06081]
nectin1a (137606686): poliovirus receptor-related protein 1 [K06081]
137599069: synovial sarcoma, X breakpoint 2 interacting protein [K06085]
si:ch211-286b5.4 (137600633): synovial sarcoma, X breakpoint 2 interacting protein [K06085]
ssx2ipa (137612786): synovial sarcoma, X breakpoint 2 interacting protein [K06085]
137603357: sorbin and SH3 domain containing protein 1 [K06086]
f11r.1 (137606136): junctional adhesion molecule 1 [K06089]
pard6a (137593828): partitioning defective protein 6 [K06093]
pard6gb (137607659): partitioning defective protein 6 [K06093]
pard6b (137608754): partitioning defective protein 6 [K06093]
137590179: multiple PDZ domain protein [K06095]
si:dkey-92j12.5 (137600618): multiple PDZ domain protein [K06095]
tjp2b (137592065): tight junction protein 2 [K06098]
tjp2a (137609003): tight junction protein 2 [K06098]
137591134: peripheral plasma membrane protein CASK isoform X1 [K06103; EC 2.7.11.1]
sptan1 (137608021): spectrin alpha, non-erythrocytic (fodrin) [K06114]
sptbn4a (137606425): spectrin beta chain, non-erythrocytic 4 [K06115]
sptbn5 (137611064): spectrin beta chain, non-erythrocytic 5 isoform X1 [K06115]
pdpk1b (137588191): (RefSeq) 3-phosphoinositide-dependent protein kinase 1 [K06276; EC 2.7.11.1]
si:ch211-132g1.1 (137591482): T-cell surface glycoprotein CD2 [K06449]
137594343: T-cell surface glycoprotein CD2 [K06449]
itgam.3 (137588907): integrin alpha M [K06461]
itgb2 (137604817): integrin beta 2 [K06464]
si:cabz01074946.1 (137590289): CD48 antigen [K06479]
itga4 (137604662): integrin alpha 4 [K06483]
137595968: integrin alpha 5 [K06484]
itga5 (137605372): integrin alpha 5 [K06484]
137591393: neural cell adhesion molecule [K06491]
ncam1b (137596351): neural cell adhesion molecule [K06491]
ncam3 (137601416): neural cell adhesion molecule [K06491]
ncam1a (137605716): neural cell adhesion molecule [K06491]
137588187: integrin beta 3 [K06493]
itgb3a (137609473): integrin beta 3 [K06493]
137601293: poliovirus receptor-related protein 2 [K06531]
l1cama (137602391): L1 cell adhesion molecule [K06550]
137607209: L1 cell adhesion molecule [K06550]
137597057: poliovirus receptor-related protein 3 [K06592]
nectin3b (137605944): poliovirus receptor-related protein 3 [K06592]
nectin4a (137590617): poliovirus receptor-related 4 [K06593]
nectin4b (137611812): poliovirus receptor-related 4 [K06593]
abl1 (137607998): (RefSeq) tyrosine-protein kinase ABL1 isoform X1 [K06619; EC 2.7.10.2]
nrp1a (137587525): neuropilin 1 [K06724]
137611921: neuropilin 1 [K06724]
jam2a (137591125): junctional adhesion molecule 2 [K06735]
jam2b (137605025): junctional adhesion molecule 2 [K06735]
137598499: cadherin 2, type 1, N-cadherin [K06736]
cdh2 (137611804): cadherin 2, type 1, N-cadherin [K06736]
robo1 (137596398): roundabout, axon guidance receptor 1 [K06753]
137605898: roundabout, axon guidance receptor 1 [K06753]
robo3 (137605998): roundabout, axon guidance receptor 3 [K06755]
nrcama (137589046): neuronal cell adhesion molecule [K06756]
137593490: neuronal cell adhesion molecule [K06756]
nfasca (137594928): neurofascin [K06757]
nfascb (137604076): neurofascin [K06757]
cntn1b (137589387): contactin 1 [K06759]
137593896: contactin 1 [K06759]
dcc (137608759): deleted in colorectal carcinoma [K06765]
mpz (137612115): myelin protein zero [K06770]
mag (137601174): myelin associated glycoprotein [K06771]
137601847: myelin associated glycoprotein [K06771]
137590866: receptor-type tyrosine-protein phosphatase delta-like isoform X1 [K06777; EC 3.1.3.48]
ptprdb (137599759): (RefSeq) protein tyrosine phosphatase receptor type Db isoform X1 [K06777; EC 3.1.3.48]
ptprsa (137599417): (RefSeq) receptor-type tyrosine-protein phosphatase S isoform X1 [K06778; EC 3.1.3.48]
137611959: receptor-type tyrosine-protein phosphatase S-like [K06778; EC 3.1.3.48]
cadm3 (137612206): cell adhesion molecule 3 [K06780]
cadm1b (137597240): cell adhesion molecule 1 [K06781]
cadm1a (137606078): cell adhesion molecule 1 [K06781]
cadm2b (137596847): cell adhesion molecule 2 [K06782]
cadm2a (137606540): cell adhesion molecule 2 [K06782]
cadm4 (137601808): cell adhesion molecule 4 [K06783]
robo4 (137606500): roundabout, axon guidance receptor 4 [K06784]
jam3a (137596808): junctional adhesion molecule 3 [K06785]
jam3b (137606608): junctional adhesion molecule 3 [K06785]
137596879: junctional adhesion molecule 4 [K06786]
igsf5a (137606459): junctional adhesion molecule 4 [K06786]
esamb (137596594): endothelial cell adhesion molecule [K06787]
esama (137605860): endothelial cell adhesion molecule [K06787]
vsig8b (137592776): coxsackievirus and adenovirus receptor [K06788]
cxadr (137606656): coxsackievirus and adenovirus receptor [K06788]
137608833: coxsackievirus and adenovirus receptor [K06788]
clmpb (137596435): adipocyte-specific adhesion molecule [K06789]
137605885: adipocyte-specific adhesion molecule [K06789]
plxna4 (137589255): plexin A [K06820]
plxna1b (137594952): plexin A [K06820]
137595593: plexin A [K06820]
137602731: plexin A [K06820]
plxna2 (137603180): plexin A [K06820]
plxna3 (137603838): plexin A [K06820]
137600256: slit 1 [K06838]
slit1a (137604277): slit 1 [K06838]
slit2 (137600009): slit 2 [K06839]
ntn2 (137588786): netrin 1 [K06843]
ntn5 (137590244): netrin 1 [K06843]
137600783: netrin 1 [K06843]
ntn1b (137609566): netrin 1 [K06843]
foxo1a (137596493): forkhead box protein O1 [K07201]
137606673: forkhead box protein O1 [K07201]
ptpn11b (137607937): (RefSeq) tyrosine-protein phosphatase non-receptor type 11b isoform X1 [K07293; EC 3.1.3.48]
ptpn11a (137608547): (RefSeq) tyrosine-protein phosphatase non-receptor type 11 [K07293; EC 3.1.3.48]
lcp2a (137606704): lymphocyte cytosolic protein 2 [K07361]
nck1b (137614082): NCK adaptor protein 1 [K07365]
137588212: tubulin alpha chain-like [K07374]
137591233: tubulin alpha-1C chain-like [K07374]
137596561: tubulin alpha-1D chain-like [K07374]
137591480: tubulin beta-4B chain-like [K07375]
tubb5 (137601160): tubulin beta-5 chain [K07375]
137610296: tubulin beta-4B chain-like [K07375]
nlgn2a (137590514): neuroligin [K07378]
nlgn4xa (137591591): neuroligin [K07378]
nlgn1 (137598766): neuroligin [K07378]
nlgn3a (137603059): neuroligin [K07378]
137604950: neuroligin [K07378]
nlgn3b (137606053): neuroligin [K07378]
nlgn2b (137606596): neuroligin [K07378]
cntnap1 (137609337): contactin associated protein 1 [K07379]
cntnap2a (137587629): contactin associated protein-like 2 [K07380]
cntnap2b (137612888): contactin associated protein-like 2 [K07380]
137593080: netrin receptor unc-5 [K07521]
unc5ca (137593101): netrin receptor unc-5 [K07521]
unc5a (137603050): netrin receptor unc-5 [K07521]
unc5b (137603952): netrin receptor unc-5 [K07521]
137608557: netrin receptor unc-5 [K07521]
unc5cb (137608816): netrin receptor unc-5 [K07521]
137589170: Ras-related protein Rap-1B [K07836]
arf6b (137611343): ADP-ribosylation factor 6 [K07941]
arf6a (137613588): ADP-ribosylation factor 6 [K07941]
137602856: SH2 domain-containing protein 1A [K07990]
ezra (137611215): ezrin [K08007]
ezrb (137613079): ezrin [K08007]
rapgef2b (137602374): Rap guanine nucleotide exchange factor 2 [K08018]
137605804: Rap guanine nucleotide exchange factor 6 [K08020]
ptprz1b (137589421): (RefSeq) receptor-type tyrosine-protein phosphatase zeta isoform X1 [K08114; EC 3.1.3.48]
ptprz1a (137594116): (RefSeq) receptor-type tyrosine-protein phosphatase zeta isoform X1 [K08114; EC 3.1.3.48]
triob (137602084): (RefSeq) triple functional domain protein [K08810; EC 2.7.11.1]
137607850: triple functional domain protein isoform X1 [K08810; EC 2.7.11.1]
ank2b (137590345): ankyrin-2 [K09255]
137600803: ankyrin-2 [K09255]
myh11a (137600118): myosin-11a isoform X1 [K10352]
137610272: myosin-10 isoform X1 [K10352]
137592638: dynein light chain LC8-type [K10418]
137592716: dynein light chain LC8-type [K10418]
dynll2a (137596834): dynein light chain LC8-type [K10418]
dynll2b (137606255): dynein light chain LC8-type [K10418]
myl6 (137595098): myosin light chain 6 [K12751]
zgc:153867 (137605876): myosin light chain 6 [K12751]
myl9b (137594996): myosin regulatory light chain 9 [K12755]
myl12.1 (137587592): myosin regulatory light chain 12 [K12757]
cd2ap (137613305): CD2-associated protein [K13738]
137599806: regulating synaptic membrane exocytosis protein 1 [K15291]
rims1a (137603533): regulating synaptic membrane exocytosis protein 1 [K15291]
137589125: ELKS/Rab6-interacting/CAST family member 1-like isoform X1 [K16072]
lrrc4bb (137588638): netrin-G3 ligand [K16360]
lrrc4ba (137609785): netrin-G3 ligand [K16360]
137605652: cytotoxic and regulatory T-cell molecule [K16361]
gldn (137598584): gliomedin [K16364]
iqgap1 (137604028): Ras GTPase-activating-like protein IQGAP1 [K16848]
zgc:101810 (137590178): actin-related protein 2 [K17260]
137600282: actin-related protein 2 [K17260]
137603778: actin-related protein 2 [K17260]
prkcq (137589547): (RefSeq) protein kinase C theta type [K18052; EC 2.7.11.13]
137591302: actin-related protein 3 [K18584]
actr3b (137614030): actin-related protein 3B [K18584]
pmp22b (137588170): peripheral myelin protein 22 [K19289]
137609533: peripheral myelin protein 22 [K19289]
137600852: protein kinase C beta type-like isoform X1 [K19662; EC 2.7.11.13]
prkcbb (137609154): (RefSeq) protein kinase C beta type isoform X1 [K19662; EC 2.7.11.13]
prkcg (137601235): (RefSeq) protein kinase C gamma type [K19663; EC 2.7.11.13]
137593747: metastasis suppressor protein 1 [K20128]
mtss2b (137598776): metastasis suppressor protein 1 [K20128]
137601374: metastasis suppressor protein 1 [K20128]
mtss1 (137612294): metastasis suppressor protein 1 [K20128]
dok2 (137592532): docking protein 2 [K20234]
grip1 (137589348): glutamate receptor-interacting protein [K20251]
grip2b (137604673): glutamate receptor-interacting protein [K20251]
137588378: CASK-interacting protein [K21952]
si:dkeyp-9d4.3 (137600469): CASK-interacting protein [K21952]
caskin1 (137609161): CASK-interacting protein [K21952]
137609249: CASK-interacting protein [K21952]
waslb (137589445): neural Wiskott-Aldrich syndrome protein [K23612]
wasla (137593766): neural Wiskott-Aldrich syndrome protein [K23612]
sptbn2 (137605835): spectrin beta, non-erythrocytic 2 [K23932]
137594989: band 4.1-like protein 1/2/3 [K23961]
si:dkey-178k16.1 (137611315): band 4.1-like protein 1/2/3 [K23961]
137611739: band 4.1-like protein 1/2/3 [K23961]
epb41l2 (137613689): band 4.1-like protein 1/2/3 [K23961]
137614021: band 4.1-like protein 1/2/3 [K23961]
mpp3b (137588368): MAGUK p55 subfamily member 3 [K24049]
mpp3a (137609424): MAGUK p55 subfamily member 3 [K24049]
nphs1 (137601454): nephrin [K24496]
137591551: SLIT and NTRK-like protein 1 [K25832]
slitrk2 (137602771): SLIT and NTRK-like protein 2 [K25833]
slitrk3a (137596986): SLIT and NTRK-like protein 3 [K25834]
137611280: SLIT and NTRK-like protein 3 [K25834]
slitrk5 (137591663): SLIT and NTRK-like protein 5 [K25836]
slitrk5b (137605258): SLIT and NTRK-like protein 5 [K25836]
slitrk6 (137591408): SLIT and NTRK-like protein 6 [K25837]
137588265: liprin-alpha [K26226]
ppfia2 (137589137): liprin-alpha [K26226]
ppfia4 (137595343): liprin-alpha [K26226]
ppfia1 (137598694): liprin-alpha [K26226]
ppfia3 (137609382): liprin-alpha [K26226]
pals2a (137601335): MAGUK p55 subfamily member 6 [K28619]
pals2b (137607398): MAGUK p55 subfamily member 6 [K28619]
